# Secondary metabolism > terpenoids > carotenoid biosynthesis > xanthophylls > neoxanthin biosynthesis cofactor (NXD1)

Organism: Digitaria exilis
Source: MapMan bin assignment (PLAZA 5.0)

Genes assigned to this bin (3):
- Dexi9A01G0019250
- Dexi4A01G0008720
- Dexi9B01G0018770

Identifier: 9.1.6.2.5
Parent bin: Secondary metabolism > terpenoids > carotenoid biosynthesis > xanthophylls
